Organism: Angiostrongylus cantonensis. Proteins placed by automatic annotation (unreviewed entries).

Other members. Genes: A0A0K0CZ47, A0A0K0D0X6, A0A158P8C6

Pathway: glycogen metabolism (glycan biosynthesis) in Angiostrongylus cantonensis.
